One subsystem of AGORA2 Helicobacter bilis WiWa, a genome-scale metabolic model of Helicobacter bilis WiWa, version 2.01: 197 reactions.
Reactions are grouped by the subsystem they have in other AGORA2 strains.

reaction | equation | compartment | EC | gene rule | PMID
L-dopa diffusion extracellular to periplasm | L-dopa [extracellular] <-> L-dopa [periplasm] | several | - | - | -
L-Dopa/Dopamine antiport, periplasmatic | L-dopa [periplasm] + Dopamine [cytoplasm] <-> L-dopa [cytoplasm] + Dopamine [periplasm] | several | - | - | -
Dopamine diffusion extracellular to periplasm | Dopamine [extracellular] <-> Dopamine [periplasm] | several | - | - | -
4-Aminobutanoate diffusion extracellular to periplasm | 4-Aminobutanoate [extracellular] <-> 4-Aminobutanoate [periplasm] | several | - | - | -
Transport of 4-Aminobutyrate  via Proton Symport, Reversible, periplasmatic | 4-Aminobutanoate [periplasm] + H+ [periplasm] <-> 4-Aminobutanoate [cytoplasm] + H+ [cytoplasm] | several | - | - | -
7-Aminoclonazepam diffusion extracellular to periplasm | 7-Aminoclonazepam [extracellular] <-> 7-Aminoclonazepam [periplasm] | several | - | - | -
7-Aminoclonazepam transport, reversible, hypothetical reaction, periplasmatic | 7-Aminoclonazepam [periplasm] <-> 7-Aminoclonazepam [cytoplasm] | several | - | - | -
acetoacetate diffusion extracellular to periplasm | Acetoacetate [extracellular] <-> Acetoacetate [periplasm] | several | - | - | -
Acetoacetate Transport via Proton Symport, periplasmatic | Acetoacetate [periplasm] + H+ [periplasm] <-> Acetoacetate [cytoplasm] + H+ [cytoplasm] | several | - | - | -
2-Oxoglutarate diffusion extracellular to periplasm | 2-Oxoglutarate [extracellular] <-> 2-Oxoglutarate [periplasm] | several | - | - | -
2-oxoglutarate reversible transport via symport, periplasmatic | 2-Oxoglutarate [periplasm] + H+ [periplasm] <-> 2-Oxoglutarate [cytoplasm] + H+ [cytoplasm] | several | - | - | -
L-alanyl-L-aspartate diffusion extracellular to periplasm | L-alanyl-L-aspartate [extracellular] <-> L-alanyl-L-aspartate [periplasm] | several | - | - | -
L-alanyl-L-aspartate transport via ABC system, periplasmatic | L-alanyl-L-aspartate [periplasm] + ATP [cytoplasm] + H2O [cytoplasm] -> ADP [cytoplasm] + L-alanyl-L-aspartate [cytoplasm] + H+ [cytoplasm] + phosphate [cytoplasm] | several | - | - | -
L-alanyl-L-glutamine diffusion extracellular to periplasm | L-alanyl-L-glutamine [extracellular] <-> L-alanyl-L-glutamine [periplasm] | several | - | - | -
L-alanyl-L-glutamine transport via ABC system, periplasmatic | L-alanyl-L-glutamine [periplasm] + ATP [cytoplasm] + H2O [cytoplasm] -> ADP [cytoplasm] + L-alanyl-L-glutamine [cytoplasm] + H+ [cytoplasm] + phosphate [cytoplasm] | several | - | - | -
L-alanyl-L-glutamate diffusion extracellular to periplasm | L-alanyl-L-glutamate [extracellular] <-> L-alanyl-L-glutamate [periplasm] | several | - | - | -
L-alanyl-L-glutamate transport via ABC system, periplasmatic | L-alanyl-L-glutamate [periplasm] + ATP [cytoplasm] + H2O [cytoplasm] -> ADP [cytoplasm] + L-alanyl-L-glutamate [cytoplasm] + H+ [cytoplasm] + phosphate [cytoplasm] | several | - | - | -
L-alanylglycine diffusion extracellular to periplasm | L-alanylglycine [extracellular] <-> L-alanylglycine [periplasm] | several | - | - | -
L-alanylglycine transport via ABC system, periplasmatic | L-alanylglycine [periplasm] + ATP [cytoplasm] + H2O [cytoplasm] -> ADP [cytoplasm] + L-alanylglycine [cytoplasm] + H+ [cytoplasm] + phosphate [cytoplasm] | several | - | - | -
L-alanyl-L-histidine diffusion extracellular to periplasm | L-alanyl-L-histidine [extracellular] <-> L-alanyl-L-histidine [periplasm] | several | - | - | -
L-alanyl-L-histidine transport via ABC system, periplasmatic | L-alanyl-L-histidine [periplasm] + ATP [cytoplasm] + H2O [cytoplasm] -> ADP [cytoplasm] + L-alanyl-L-histidine [cytoplasm] + H+ [cytoplasm] + phosphate [cytoplasm] | several | - | - | -
L-alanyl-L-leucine diffusion extracellular to periplasm | L-alanyl-L-leucine [extracellular] <-> L-alanyl-L-leucine [periplasm] | several | - | - | -
L-alanyl-L-leucine transport via ABC system, periplasmatic | L-alanyl-L-leucine [periplasm] + ATP [cytoplasm] + H2O [cytoplasm] -> ADP [cytoplasm] + L-alanyl-L-leucine [cytoplasm] + H+ [cytoplasm] + phosphate [cytoplasm] | several | - | - | -
L-alanyl-L-threonine diffusion extracellular to periplasm | L-alanyl-L-threonine [extracellular] <-> L-alanyl-L-threonine [periplasm] | several | - | - | -
L-alanyl-L-threonine transport via ABC system, periplasmatic | L-alanyl-L-threonine [periplasm] + ATP [cytoplasm] + H2O [cytoplasm] -> ADP [cytoplasm] + L-alanyl-L-threonine [cytoplasm] + H+ [cytoplasm] + phosphate [cytoplasm] | several | - | - | -
7-Amino Nitrozepam diffusion extracellular to periplasm | 7-Amino Nitrozepam [extracellular] <-> 7-Amino Nitrozepam [periplasm] | several | - | - | -
7-Amino Nitrozepam transport, reversible, hypothetical reaction, periplasmatic | 7-Amino Nitrozepam [periplasm] <-> 7-Amino Nitrozepam [cytoplasm] | several | - | - | -
L-arginine diffusion extracellular to periplasm | L-arginine [extracellular] <-> L-arginine [periplasm] | several | - | - | -
L-asparagine diffusion extracellular to periplasm | L-asparagine [extracellular] <-> L-asparagine [periplasm] | several | - | - | -
L-asparagine reversible transport via proton symport, periplasmatic | L-asparagine [periplasm] + H+ [periplasm] <-> L-asparagine [cytoplasm] + H+ [cytoplasm] | several | - | - | -
arsenite diffusion extracellular to periplasm | arsenite [extracellular] <-> arsenite [periplasm] | several | - | - | -
arsenite transport via diffusion, periplasmatic | arsenite [periplasm] <-> arsenite [cytoplasm] | several | - | - | -
arsenate diffusion extracellular to periplasm | arsenate [extracellular] <-> arsenate [periplasm] | several | - | - | -
Arsenate transport via permease, periplasmatic | arsenate [periplasm] <-> arsenate [cytoplasm] | several | - | - | -
L-aspartate diffusion extracellular to periplasm | L-aspartate [extracellular] <-> L-aspartate [periplasm] | several | - | - | -
L-asparate transport via proton symport (3 H), periplasmatic | L-aspartate [periplasm] + 3 H+ [periplasm] -> L-aspartate [cytoplasm] + 3 H+ [cytoplasm] | several | - | - | -
L-aspartate transport in via proton symport, periplasmatic | L-aspartate [periplasm] + H+ [periplasm] -> L-aspartate [cytoplasm] + H+ [cytoplasm] | several | - | - | -
(R)-3-hydroxybutyrate diffusion extracellular to periplasm | (R)-3-hydroxybutyrate [extracellular] <-> (R)-3-hydroxybutyrate [periplasm] | several | - | - | -
Transport of (R)-3-hydroxybutanoate [extraorganism-cytosol](passive), periplasmatic | (R)-3-hydroxybutyrate [periplasm] <-> (R)-3-hydroxybutyrate [cytoplasm] | several | - | - | -
butyrate diffusion extracellular to periplasm | Butyrate [extracellular] <-> Butyrate [periplasm] | several | - | - | -
Butyrate Transport via Proton Symport, Reversible, periplasmatic | Butyrate [periplasm] + H+ [periplasm] <-> Butyrate [cytoplasm] + H+ [cytoplasm] | several | - | - | -
Benzamide transport via proton symport, periplasm | Benzamide [periplasm] + H+ [periplasm] <-> Benzamide [cytoplasm] + H+ [cytoplasm] | several | - | - | -
beta-glucuronidase reaction product export Benzoate, periplasmatic | benzoate [cytoplasm] -> benzoate [periplasm] | several | - | - | -
benzoate diffusion extracellular to periplasm | benzoate [extracellular] <-> benzoate [periplasm] | several | - | - | -
chenodeoxycholate diffusion extracellular to periplasm | chenodeoxycholate [extracellular] <-> chenodeoxycholate [periplasm] | several | - | - | -
calcium(2+) diffusion extracellular to periplasm | calcium(2+) [extracellular] <-> calcium(2+) [periplasm] | several | 3.6.3.8 | - | -
Calcium transport via proton antiport, irreversible, periplasmatic | calcium(2+) [periplasm] + H+ [cytoplasm] -> calcium(2+) [cytoplasm] + H+ [periplasm] | several | - | - | -
cadmium transport out via ABC system, periplasmatic | ATP [cytoplasm] + Cadmium [cytoplasm] + H2O [cytoplasm] -> ADP [cytoplasm] + Cadmium [periplasm] + H+ [cytoplasm] + phosphate [cytoplasm] | several | - | - | -
Cadmium diffusion extracellular to periplasm | Cadmium [extracellular] <-> Cadmium [periplasm] | several | - | - | -
L-cysteinylglycine diffusion extracellular to periplasm | L-cysteinylglycine [extracellular] <-> L-cysteinylglycine [periplasm] | several | - | - | -
L-cysteinylglycine transport via ABC system, periplasmatic | ATP [cytoplasm] + L-cysteinylglycine [periplasm] + H2O [cytoplasm] -> ADP [cytoplasm] + L-cysteinylglycine [cytoplasm] + H+ [cytoplasm] + phosphate [cytoplasm] | several | - | - | -
Chloramphenicol diffusion extracellular to periplasm | Chloramphenicol [extracellular] <-> Chloramphenicol [periplasm] | several | - | - | -
Chloramphenicol transport, reversible, hypothetical reaction, periplasmatic | Chloramphenicol [periplasm] <-> Chloramphenicol [cytoplasm] | several | - | - | -
Cholate diffusion extracellular to periplasm | Cholate [extracellular] <-> Cholate [periplasm] | several | - | - | -
Chloride diffusion extracellular to periplasm | Chloride [extracellular] <-> Chloride [periplasm] | several | - | - | -
Major Facilitator(MFS) TCDB:2.A.1.14.6, periplasmatic | Chloride [periplasm] <-> Chloride [cytoplasm] | several | - | - | -
carbon dioxide diffusion extracellular to periplasm | CO2 [extracellular] <-> CO2 [periplasm] | several | - | - | -
CO2 Transporter via Diffusion, periplasmatic | CO2 [periplasm] <-> CO2 [cytoplasm] | several | - | - | -
Co2+ diffusion extracellular to periplasm | Co2+ [extracellular] <-> Co2+ [periplasm] | several | - | - | -
cobalt transport in/out via permease (no H+), periplasmatic | Co2+ [cytoplasm] <-> Co2+ [periplasm] | several | - | - | -
Cu2+ diffusion extracellular to periplasm | Cu2+ [extracellular] <-> Cu2+ [periplasm] | several | - | - | -
Copper transport via ABC system, periplasmatic | ATP [cytoplasm] + Cu2+ [periplasm] + H2O [cytoplasm] -> ADP [cytoplasm] + Cu2+ [cytoplasm] + H+ [cytoplasm] + phosphate [cytoplasm] | several | - | - | -
Copper export via ATPase, periplasmatic | ATP [cytoplasm] + Cu2+ [cytoplasm] + H2O [cytoplasm] -> ADP [cytoplasm] + Cu2+ [periplasm] + H+ [cytoplasm] + phosphate [cytoplasm] | several | - | - | -
Clonazepam diffusion extracellular to periplasm | Clonazepam [extracellular] <-> Clonazepam [periplasm] | several | - | - | -
Clonazepam transport, reversible, hypothetical reaction, periplasmatic | Clonazepam [periplasm] <-> Clonazepam [cytoplasm] | several | - | - | -
deoxycholic acid diffusion extracellular to periplasm | deoxycholic acid [extracellular] <-> deoxycholic acid [periplasm] | several | - | - | -
laurate diffusion extracellular to periplasm | laurate [extracellular] <-> laurate [periplasm] | several | - | - | -
Fatty acid (dodecanoate) transport via facilitated irreversible diffusion, periplasmatic | laurate [periplasm] <-> laurate [cytoplasm] | several | - | - | -
glycochenodeoxycholate diffusion extracellular to periplasm | glycochenodeoxycholate [extracellular] <-> glycochenodeoxycholate [periplasm] | several | - | - | -
Fe2+ diffusion extracellular to periplasm | Fe2+ [extracellular] <-> Fe2+ [periplasm] | several | - | - | -
iron (II) transport via ABC system, periplasmatic | ATP [cytoplasm] + Fe2+ [periplasm] + H2O [cytoplasm] -> ADP [cytoplasm] + Fe2+ [cytoplasm] + H+ [cytoplasm] + phosphate [cytoplasm] | several | - | - | -
Fe3+ diffusion extracellular to periplasm | Fe3+ [extracellular] <-> Fe3+ [periplasm] | several | - | - | -
iron (III) transport via ABC system, periplasmatic | ATP [cytoplasm] + Fe3+ [periplasm] + H2O [cytoplasm] -> ADP [cytoplasm] + Fe3+ [cytoplasm] + H+ [cytoplasm] + phosphate [cytoplasm] | several | 3.6.3.30 | - | -
Fumarate diffusion extracellular to periplasm | Fumarate [extracellular] <-> Fumarate [periplasm] | several | - | - | -
fumarate reversible transport via symport, periplasmatic | Fumarate [periplasm] + H+ [periplasm] <-> Fumarate [cytoplasm] + H+ [cytoplasm] | several | - | - | -
glycolaldehyde diffusion extracellular to periplasm | glycolaldehyde [extracellular] <-> glycolaldehyde [periplasm] | several | - | - | -
Glycoaldehydye reversible transport, periplasmatic | glycolaldehyde [periplasm] <-> glycolaldehyde [cytoplasm] | several | - | - | -
Glycocholate diffusion extracellular to periplasm | glycocholate [extracellular] <-> glycocholate [periplasm] | several | - | - | -
L-glutamate diffusion extracellular to periplasm | L-glutamate [extracellular] <-> L-glutamate [periplasm] | several | - | - | -
Na+/glutamate symport (reversible), periplasmatic | L-glutamate [periplasm] + Sodium [periplasm] <-> L-glutamate [cytoplasm] + Sodium [cytoplasm] | several | - | - | -
Glycyl-L-asparagine diffusion extracellular to periplasm | Glycyl-L-asparagine [extracellular] <-> Glycyl-L-asparagine [periplasm] | several | - | - | -
Glycyl-L-asparagine transport via ABC system, periplasmatic | ATP [cytoplasm] + Glycyl-L-asparagine [periplasm] + H2O [cytoplasm] -> ADP [cytoplasm] + Glycyl-L-asparagine [cytoplasm] + H+ [cytoplasm] + phosphate [cytoplasm] | several | - | - | -
Glycyl-L-aspartate diffusion extracellular to periplasm | Glycyl-L-aspartate [extracellular] <-> Glycyl-L-aspartate [periplasm] | several | - | - | -
Glycyl-L-aspartate transport via ABC system, periplasmatic | ATP [cytoplasm] + Glycyl-L-aspartate [periplasm] + H2O [cytoplasm] -> ADP [cytoplasm] + Glycyl-L-aspartate [cytoplasm] + H+ [cytoplasm] + phosphate [cytoplasm] | several | - | - | -
Gly-Cys diffusion extracellular to periplasm | Gly-Cys [extracellular] <-> Gly-Cys [periplasm] | several | - | - | -
Gly-Cys ABC transporter, periplasmatic | ATP [cytoplasm] + Gly-Cys [periplasm] + H2O [cytoplasm] -> ADP [cytoplasm] + Gly-Cys [cytoplasm] + H+ [cytoplasm] + phosphate [cytoplasm] | several | - | - | -
Glycerol diffusion extracellular to periplasm | Glycerol [extracellular] <-> Glycerol [periplasm] | several | - | - | -
Glycerol Transport via Channel, periplasmatic | Glycerol [cytoplasm] <-> Glycerol [periplasm] | several | - | - | -
Glycyl-L-glutamine diffusion extracellular to periplasm | Glycyl-L-glutamine [extracellular] <-> Glycyl-L-glutamine [periplasm] | several | - | - | -
Glycyl-L-glutamine transport via ABC system, periplasmatic | ATP [cytoplasm] + Glycyl-L-glutamine [periplasm] + H2O [cytoplasm] -> ADP [cytoplasm] + Glycyl-L-glutamine [cytoplasm] + H+ [cytoplasm] + phosphate [cytoplasm] | several | - | - | -
Glycyl-L-glutamate diffusion extracellular to periplasm | Glycyl-L-glutamate [extracellular] <-> Glycyl-L-glutamate [periplasm] | several | - | - | -
Glycyl-L-glutamate transport via ABC system, periplasmatic | ATP [cytoplasm] + Glycyl-L-glutamate [periplasm] + H2O [cytoplasm] -> ADP [cytoplasm] + Glycyl-L-glutamate [cytoplasm] + H+ [cytoplasm] + phosphate [cytoplasm] | several | - | - | -
Glycylleucine diffusion extracellular to periplasm | Glycylleucine [extracellular] <-> Glycylleucine [periplasm] | several | - | - | -
Transport of Glycylleucine by the Apical Pept1 Amino Acid Transporters, periplasmatic | Glycylleucine [periplasm] + H+ [periplasm] -> Glycylleucine [cytoplasm] + H+ [cytoplasm] | several | - | - | -
Glycyl-L-methionine diffusion extracellular to periplasm | Glycyl-L-methionine [extracellular] <-> Glycyl-L-methionine [periplasm] | several | - | - | -
Glycyl-L-methionine transport via ABC system, periplasmatic | ATP [cytoplasm] + Glycyl-L-methionine [periplasm] + H2O [cytoplasm] -> ADP [cytoplasm] + Glycyl-L-methionine [cytoplasm] + H+ [cytoplasm] + phosphate [cytoplasm] | several | - | - | -
Glycylphenylalanine diffusion extracellular to periplasm | Glycylphenylalanine [extracellular] <-> Glycylphenylalanine [periplasm] | several | - | - | -
Glycyl-L-phenylalanine transport via ABC system, periplasmatic | ATP [cytoplasm] + Glycylphenylalanine [periplasm] + H2O [cytoplasm] -> ADP [cytoplasm] + Glycylphenylalanine [cytoplasm] + H+ [cytoplasm] + phosphate [cytoplasm] | several | - | - | -
Glycylproline diffusion extracellular to periplasm | Glycylproline [extracellular] <-> Glycylproline [periplasm] | several | - | - | -
Glycyl-L-proline transport via ABC system, periplasmatic | ATP [cytoplasm] + Glycylproline [periplasm] + H2O [cytoplasm] -> ADP [cytoplasm] + Glycylproline [cytoplasm] + H+ [cytoplasm] + phosphate [cytoplasm] | several | - | - | -
Glycyl-L-tyrosine diffusion extracellular to periplasm | Glycyl-L-tyrosine [extracellular] <-> Glycyl-L-tyrosine [periplasm] | several | - | - | -
Glycyl-L-tyrosine transport via ABC system, periplasmatic | ATP [cytoplasm] + Glycyl-L-tyrosine [periplasm] + H2O [cytoplasm] -> ADP [cytoplasm] + Glycyl-L-tyrosine [cytoplasm] + H+ [cytoplasm] + phosphate [cytoplasm] | several | - | - | -
Glycine diffusion extracellular to periplasm | Glycine [extracellular] <-> Glycine [periplasm] | several | - | - | -
Water diffusion extracellular to periplasm | H2O [extracellular] <-> H2O [periplasm] | several | - | - | -
H2O Transport via Diffusion, periplasmatic | H2O [periplasm] <-> H2O [cytoplasm] | several | - | - | -
Mercury (Hg+2) ABC transporter, periplasmatic | ATP [cytoplasm] + H2O [cytoplasm] + Hg2+ [cytoplasm] -> ADP [cytoplasm] + H+ [cytoplasm] + Hg2+ [periplasm] + phosphate [cytoplasm] | several | - | - | -
Hg2+ diffusion extracellular to periplasm | Hg2+ [extracellular] <-> Hg2+ [periplasm] | several | - | - | -
proton diffusion extracellular to periplasm | H+ [extracellular] <-> H+ [periplasm] | several | - | - | -
potassium diffusion extracellular to periplasm | potassium [extracellular] <-> potassium [periplasm] | several | - | - | -
potassium transport via uniport reversible (facilitated diffusion), periplasmatic | potassium [periplasm] <-> potassium [cytoplasm] | several | - | - | -
potassium proton antiporter irreversible, periplasmatic | H+ [periplasm] + potassium [cytoplasm] -> H+ [cytoplasm] + potassium [periplasm] | several | - | - | -
L-lactate diffusion extracellular to periplasm | L-lactate [extracellular] <-> L-lactate [periplasm] | several | - | - | -
L-Lactate Reversible Transport via Proton Symport, periplasmatic | H+ [periplasm] + L-lactate [periplasm] <-> H+ [cytoplasm] + L-lactate [cytoplasm] | several | - | - | -
L-lysine diffusion extracellular to periplasm | L-lysine [extracellular] <-> L-lysine [periplasm] | several | - | - | -
L-lysine transport out via proton antiport reversible, periplasmatic | H+ [periplasm] + L-lysine [cytoplasm] <-> H+ [cytoplasm] + L-lysine [periplasm] | several | - | - | -
Glycodeoxycholic Acid diffusion extracellular to periplasm | Glycodeoxycholic Acid [extracellular] <-> Glycodeoxycholic Acid [periplasm] | several | - | - | -
(S)-malate(2-) diffusion extracellular to periplasm | L-malate [extracellular] <-> L-malate [periplasm] | several | - | - | -
na1[c]/malate symporter, periplasmatic | L-malate [periplasm] + Sodium [periplasm] <-> L-malate [cytoplasm] + Sodium [cytoplasm] | several | - | - | -
L-malate reversible transport via proton symport, periplasmatic | H+ [periplasm] + L-malate [periplasm] <-> H+ [cytoplasm] + L-malate [cytoplasm] | several | - | - | -
methanol diffusion extracellular to periplasm | methanol [extracellular] <-> methanol [periplasm] | several | - | - | -
Methanol Diffusion, periplasmatic | methanol [periplasm] <-> methanol [cytoplasm] | several | - | - | -
L-methionyl-L-alanine diffusion extracellular to periplasm | L-methionyl-L-alanine [extracellular] <-> L-methionyl-L-alanine [periplasm] | several | - | - | -
L-methionyl-L-alanine transport via ABC system, periplasmatic | ATP [cytoplasm] + H2O [cytoplasm] + L-methionyl-L-alanine [periplasm] -> ADP [cytoplasm] + H+ [cytoplasm] + L-methionyl-L-alanine [cytoplasm] + phosphate [cytoplasm] | several | - | - | -
L-methionine-R-sulfoxide diffusion extracellular to periplasm | L-methionine-R-sulfoxide [extracellular] <-> L-methionine-R-sulfoxide [periplasm] | several | - | - | -
L-methionine R-oxide transport via ABC system, periplasmatic | ATP [cytoplasm] + H2O [cytoplasm] + L-methionine-R-sulfoxide [periplasm] -> ADP [cytoplasm] + H+ [cytoplasm] + L-methionine-R-sulfoxide [cytoplasm] + phosphate [cytoplasm] | several | - | - | -
L-Methionine Sulfoxide diffusion extracellular to periplasm | L-Methionine Sulfoxide [extracellular] <-> L-Methionine Sulfoxide [periplasm] | several | - | - | -
L-methionine S-oxide transport via ABC system, periplasmatic | ATP [cytoplasm] + H2O [cytoplasm] + L-Methionine Sulfoxide [periplasm] -> ADP [cytoplasm] + H+ [cytoplasm] + L-Methionine Sulfoxide [cytoplasm] + phosphate [cytoplasm] | several | - | - | -
D-Methionine diffusion extracellular to periplasm | D-Methionine [extracellular] <-> D-Methionine [periplasm] | several | - | - | -
D-methionine transport via ABC system, periplasmatic | ATP [cytoplasm] + H2O [cytoplasm] + D-Methionine [periplasm] -> ADP [cytoplasm] + H+ [cytoplasm] + D-Methionine [cytoplasm] + phosphate [cytoplasm] | several | - | - | -
L-methionine diffusion extracellular to periplasm | L-methionine [extracellular] <-> L-methionine [periplasm] | several | - | - | -
L-methionine transport via ABC system, periplasmatic | ATP [cytoplasm] + H2O [cytoplasm] + L-methionine [periplasm] -> ADP [cytoplasm] + H+ [cytoplasm] + L-methionine [cytoplasm] + phosphate [cytoplasm] | several | - | - | -
magnesium diffusion extracellular to periplasm | magnesium [extracellular] <-> magnesium [periplasm] | several | - | - | -
magnesium transport via ABC system, periplasmatic | ATP [cytoplasm] + H2O [cytoplasm] + magnesium [periplasm] -> ADP [cytoplasm] + H+ [cytoplasm] + magnesium [cytoplasm] + phosphate [cytoplasm] | several | - | - | -
magnesium transport in/out via permease (no H+), periplasmatic | magnesium [cytoplasm] <-> magnesium [periplasm] | several | - | - | -
Menaquinone Secretion/ Uptake (Menaquinone 8), periplasmatic | Menaquinone 8 [cytoplasm] <-> Menaquinone 8 [periplasm] | several | - | - | -
Menaquinone 8 diffusion extracellular to periplasm | Menaquinone 8 [extracellular] <-> Menaquinone 8 [periplasm] | several | - | - | -
Mn2+ diffusion extracellular to periplasm | Mn2+ [extracellular] <-> Mn2+ [periplasm] | several | - | - | -
manganese transport in via proton symport, periplasmatic | H+ [periplasm] + Mn2+ [periplasm] -> H+ [cytoplasm] + Mn2+ [cytoplasm] | several | - | - | -
Sodium diffusion extracellular to periplasm | Sodium [extracellular] <-> Sodium [periplasm] | several | - | - | -
nark, periplasmatic | Nitrite [cytoplasm] -> Nitrite [periplasm] | several | - | - | -
Nitrite diffusion extracellular to periplasm | Nitrite [extracellular] <-> Nitrite [periplasm] | several | - | - | -
sodium transport out via proton antiport, periplasmatic | H+ [periplasm] + Sodium [cytoplasm] -> H+ [cytoplasm] + Sodium [periplasm] | several | - | - | -
Nitrosochloramphenicol diffusion extracellular to periplasm | Nitrosochloramphenicol [extracellular] <-> Nitrosochloramphenicol [periplasm] | several | - | - | -
Nitrosochloramphenicol transport, reversible, hypothetical reaction, periplasmatic | Nitrosochloramphenicol [periplasm] <-> Nitrosochloramphenicol [cytoplasm] | several | - | - | -
Transport of Ammonium ion, periplasmatic | Ammonium [periplasm] <-> Ammonium [cytoplasm] | several | - | - | -
Ammonium diffusion extracellular to periplasm | Ammonium [extracellular] <-> Ammonium [periplasm] | several | - | - | -
NMN diffusion extracellular to periplasm | NMN [extracellular] <-> NMN [periplasm] | several | - | - | -
NMN permease, periplasmatic | NMN [periplasm] -> NMN [cytoplasm] | several | - | - | -
Nitrazepam, Benzalin, Neozepam diffusion extracellular to periplasm | Nitrazepam, Benzalin, Neozepam [extracellular] <-> Nitrazepam, Benzalin, Neozepam [periplasm] | several | - | - | -
Nitrazepam transport, reversible, hypothetical reaction, periplasmatic | Nitrazepam, Benzalin, Neozepam [periplasm] <-> Nitrazepam, Benzalin, Neozepam [cytoplasm] | several | - | - | -
O2 transport in via diffusion, periplasmatic | O2 [periplasm] -> O2 [cytoplasm] | several | - | - | -
O2 diffusion extracellular to periplasm | O2 [extracellular] <-> O2 [periplasm] | several | - | - | -
octadecanoate (n-C18:0) diffusion extracellular to periplasm | octadecanoate (n-C18:0) [extracellular] <-> octadecanoate (n-C18:0) [periplasm] | several | - | - | -
Octadecanoate transport via proton symport, periplasmatic | H+ [periplasm] + octadecanoate (n-C18:0) [periplasm] -> H+ [cytoplasm] + octadecanoate (n-C18:0) [cytoplasm] | several | - | - | -
Ornithine diffusion extracellular to periplasm | Ornithine [extracellular] <-> Ornithine [periplasm] | several | - | - | -
Lead diffusion extracellular to periplasm | Lead [extracellular] <-> Lead [periplasm] | several | - | - | -
Lead (Pb+2) ABC transporter, periplasmatic | ATP [cytoplasm] + H2O [cytoplasm] + Lead [cytoplasm] -> ADP [cytoplasm] + H+ [cytoplasm] + Lead [periplasm] + phosphate [cytoplasm] | several | - | - | -
Protoheme diffusion extracellular to periplasm | Protoheme [extracellular] <-> Protoheme [periplasm] | several | - | - | -
Heme transport via ABC system, periplasmatic | ATP [cytoplasm] + H2O [cytoplasm] + Protoheme [periplasm] -> ADP [cytoplasm] + H+ [cytoplasm] + Protoheme [cytoplasm] + phosphate [cytoplasm] | several | - | - | -
Pimelate diffusion extracellular to periplasm | Pimelate [extracellular] <-> Pimelate [periplasm] | several | - | - | -
pimelate transport via diffusion, reversible, periplasmatic | Pimelate [periplasm] <-> Pimelate [cytoplasm] | several | - | - | -
phosphate transport via ABC system, periplasmatic | ATP [cytoplasm] + H2O [cytoplasm] + phosphate [periplasm] -> ADP [cytoplasm] + H+ [cytoplasm] + 2 phosphate [cytoplasm] | several | - | - | -
PIt6b irreversible, periplasmatic | H+ [periplasm] + phosphate [periplasm] -> H+ [cytoplasm] + phosphate [cytoplasm] | several | - | - | -
PIt7ir, periplasmatic | 3 Sodium [periplasm] + phosphate [periplasm] -> 3 Sodium [cytoplasm] + phosphate [cytoplasm] | several | - | - | -
hydrogenphosphate diffusion extracellular to periplasm | phosphate [extracellular] <-> phosphate [periplasm] | several | - | - | -
(R)-Pantothenate diffusion extracellular to periplasm | (R)-Pantothenate [extracellular] <-> (R)-Pantothenate [periplasm] | several | - | - | -
Pantothenate sodium symporter, periplasmatic | Sodium [periplasm] + (R)-Pantothenate [periplasm] -> Sodium [cytoplasm] + (R)-Pantothenate [cytoplasm] | several | - | - | -
Diphosphate export via proton symport, periplasmatic | H+ [cytoplasm] + Diphosphate [cytoplasm] -> H+ [periplasm] + Diphosphate [periplasm] | several | - | - | -
Diphosphate diffusion extracellular to periplasm | Diphosphate [extracellular] <-> Diphosphate [periplasm] | several | - | - | -
L-proline diffusion extracellular to periplasm | L-proline [extracellular] <-> L-proline [periplasm] | several | - | - | -
proline transporter, periplasmatic | Sodium [periplasm] + L-proline [periplasm] <-> Sodium [cytoplasm] + L-proline [cytoplasm] | several | - | - | -
Riboflavin diffusion extracellular to periplasm | Riboflavin [extracellular] <-> Riboflavin [periplasm] | several | - | - | -
riboflavin transport in via proton symport reversible, periplasmatic | H+ [periplasm] + Riboflavin [periplasm] <-> H+ [cytoplasm] + Riboflavin [cytoplasm] | several | - | - | -
L-serine diffusion extracellular to periplasm | L-serine [extracellular] <-> L-serine [periplasm] | several | - | - | -
Major Facilitator (Mfs) Tcdb:2.A.18.8.1, periplasmatic | H+ [periplasm] + L-serine [periplasm] -> H+ [cytoplasm] + L-serine [cytoplasm] | several | - | - | -
Major Facilitator (Mfs) Tcdb:2.A.1.44.1, periplasmatic | L-serine [periplasm] <-> L-serine [cytoplasm] | several | - | - | -
sulfate diffusion extracellular to periplasm | sulfate [extracellular] <-> sulfate [periplasm] | several | - | - | -
sulfate transport in via proton symport, periplasmatic | H+ [periplasm] + sulfate [periplasm] <-> H+ [cytoplasm] + sulfate [cytoplasm] | several | - | - | -
Spermidine diffusion extracellular to periplasm | Spermidine [extracellular] <-> Spermidine [periplasm] | several | - | - | -
spermidine transport via ABC system, periplasmatic | ATP [cytoplasm] + H2O [cytoplasm] + Spermidine [periplasm] -> ADP [cytoplasm] + H+ [cytoplasm] + phosphate [cytoplasm] + Spermidine [cytoplasm] | several | 3.6.3.31 | - | -
Succinate diffusion extracellular to periplasm | Succinate [extracellular] <-> Succinate [periplasm] | several | - | - | -
Succintate transport via proton symport (3 H), periplasmatic | 3 H+ [periplasm] + Succinate [periplasm] -> 3 H+ [cytoplasm] + Succinate [cytoplasm] | several | - | - | -
succinate transport via proton symport, periplasmatic | H+ [periplasm] + Succinate [periplasm] <-> H+ [cytoplasm] + Succinate [cytoplasm] | several | - | - | -
Taurine diffusion extracellular to periplasm | Taurine [extracellular] <-> Taurine [periplasm] | several | - | - | -
Taurocholate diffusion extracellular to periplasm | taurocholate [extracellular] <-> taurocholate [periplasm] | several | - | - | -
taurochenodeoxycholate diffusion extracellular to periplasm | taurochenodeoxycholate [extracellular] <-> taurochenodeoxycholate [periplasm] | several | - | - | -
Taurodeoxycholic acid diffusion extracellular to periplasm | Taurodeoxycholic acid [extracellular] <-> Taurodeoxycholic acid [periplasm] | several | - | - | -
Thiamin diffusion extracellular to periplasm | Thiamin [extracellular] <-> Thiamin [periplasm] | several | - | - | -
thiamine transport via ABC system, periplasmatic | ATP [cytoplasm] + H2O [cytoplasm] + Thiamin [periplasm] -> ADP [cytoplasm] + H+ [cytoplasm] + phosphate [cytoplasm] + Thiamin [cytoplasm] | several | - | - | -
tetradecanoate (n-C14:0) diffusion extracellular to periplasm | tetradecanoate (n-C14:0) [extracellular] <-> tetradecanoate (n-C14:0) [periplasm] | several | - | - | -
Tetradecanoate transport via proton symport, periplasmatic | H+ [periplasm] + tetradecanoate (n-C14:0) [periplasm] -> H+ [cytoplasm] + tetradecanoate (n-C14:0) [cytoplasm] | several | - | - | -
L-tyrosine diffusion extracellular to periplasm | L-tyrosine [extracellular] <-> L-tyrosine [periplasm] | several | - | - | -
L-tyrosine reversible transport via proton symport, periplasmatic | H+ [periplasm] + L-tyrosine [periplasm] <-> H+ [cytoplasm] + L-tyrosine [cytoplasm] | several | - | - | -
Urea diffusion extracellular to periplasm | Urea [extracellular] <-> Urea [periplasm] | several | - | - | -
Urea Transport via Facilitate Diffusion, periplasmatic | Urea [periplasm] <-> Urea [cytoplasm] | several | - | - | -
Zinc diffusion extracellular to periplasm | Zinc [extracellular] <-> Zinc [periplasm] | several | - | - | -
zinc transport via ABC system, periplasmatic | ATP [cytoplasm] + H2O [cytoplasm] + Zinc [periplasm] -> ADP [cytoplasm] + H+ [cytoplasm] + phosphate [cytoplasm] + Zinc [cytoplasm] | several | 3.6.3.5 | - | -

Subsystem: Transport, periplasmatic